Organism: Botrytis cinerea B05.10. Proteins placed by automatic annotation (unreviewed entries).

Member: triose-phosphate isomerase (EC 5.3.1.1). Genes: BCIN_08g05220 (A0A384JQN0)
  D-glyceraldehyde 3-phosphate = dihydroxyacetone phosphate [RHEA:18585]
Member: phosphoenolpyruvate carboxykinase (ATP) (EC 4.1.1.49). Genes: Bcpck1 (BCIN_16g00630, A0A384K6E3)
  oxaloacetate + ATP = phosphoenolpyruvate + ADP + CO2 [RHEA:18617]
Member: pyruvate carboxylase (EC 6.4.1.1). Genes: BCIN_01g09950 (A0A384J776)
  hydrogencarbonate + pyruvate + ATP = oxaloacetate + ADP + phosphate + H(+) [RHEA:20844]

Pathway: gluconeogenesis (carbohydrate biosynthesis) in Botrytis cinerea B05.10.
